A6J8I6
Organism: Rattus norvegicus (translated from human by orthology)
Evidence: text mining, prediction, high-throughput screens or automatic expansion of pathway diagrams; not curated as such by hand
Identifier: A6J8I6

Text-mined or predicted regulation:
Transcription factors without a cited paper, each regulates transcription of A6J8I6: A0A8I5ZMQ8, Hnf4a [PAZAR, DoRothEA confidence D]